MapMan bin: Vesicle trafficking > multi-pathway trafficking regulation > vesicle tethering > Golgin-mediated tethering > golgin (GC3/GC4)
Species: Physcomitrium patens
Database: MapMan bin assignment (MapMan store resource 542)
Identifier: 22.5.2.10.5
Parent bin: Vesicle trafficking > multi-pathway trafficking regulation > vesicle tethering > Golgin-mediated tethering

Genes assigned to this bin (2):
- pp3c12_14500v3.1
- pp3c3_18730v3.1
